Nutrient uptake > phosphorus assimilation > phosphate uptake > phosphate transporter (PHT1)
Cucumis sativus L., MapMan bin assignment (PLAZA 5.0)

Identifier: 25.3.2.1
Parent bin: Nutrient uptake > phosphorus assimilation > phosphate uptake

Genes assigned to this bin (8):
CsaV3_2G012790 CsaV3_3G012130 CsaV3_3G012150 CsaV3_3G021860 CsaV3_3G021870 CsaV3_3G022350 CsaV3_4G037610 CsaV3_6G003610
